Clusters of the STRING functional association network
Organism: Laodelphax striatellus
Each line gives the genes, then the name.

A0A482WNI1 (Uncharacterized protein); A0A482WPH1 (Uncharacterized protein); A0A482WQF2 (Uncharacterized protein); A0A482X6H4 (GPI-anchor transamidase); A0A482X6T5 (Uncharacterized protein); A0A482XIN3 (Uncharacterized protein); A0A482XL24 (Uncharacterized protein); A0A482XQZ3 (Uncharacterized protein); A0A482XTL9 (Uncharacterized protein); A0A482XXX0 (GPI inositol-deacylase) -> Caspase complex, and Mannose-ethanolamine phosphotransferase activity
A0A482WPH1 (Uncharacterized protein); A0A482WQF2 (Uncharacterized protein); A0A482X6H4 (GPI-anchor transamidase); A0A482XQZ3 (Uncharacterized protein); A0A482XTL9 (Uncharacterized protein) -> Caspase complex
A0A482WNK6 (Phosphatidylinositol N-acetylglucosaminyltransferase subunit P); A0A482WT24 (Phosphatidylinositol N-acetylglucosaminyltransferase subunit P); A0A482X4C6 (Uncharacterized protein); A0A482X4H4 (Uncharacterized protein); A0A482X640 (TM2 domain-containing protein); A0A482XGF3 (TM2 domain-containing protein); A0A482XHY7 (Phosphatidylinositol-glycan biosynthesis class W protein); A0A482XII7 (Uncharacterized protein); A0A482XLD2 (Uncharacterized protein); A0A482XQZ1 (Uncharacterized protein) -> glycosylphosphatidylinositol-N-acetylglucosaminyltransferase (GPI-GnT) complex, and TM2 domain
A0A482WT24 (Phosphatidylinositol N-acetylglucosaminyltransferase subunit P); A0A482X4C6 (Uncharacterized protein); A0A482X4H4 (Uncharacterized protein); A0A482XLD2 (Uncharacterized protein); A0A482XQZ1 (Uncharacterized protein) -> glycosylphosphatidylinositol-N-acetylglucosaminyltransferase (GPI-GnT) complex
A0A482WKF8 (Metallophos domain-containing protein); A0A482WND7 (Metallophos domain-containing protein); A0A482XJ74 (Uncharacterized protein); A0A482XLI9 (Uncharacterized protein); A0A482XSH9 (Post-GPI attachment to proteins factor 3) -> PGAP5/Cdc1/Ted1, and Post-GPI attachment to proteins factor 2
A0A482WF50 (Uncharacterized protein); A0A482WG08 (Uncharacterized protein); A0A482WG09 (Uncharacterized protein); A0A482WIY2 (Hydrolase_4 domain-containing protein); A0A482WLP0 (RING-type domain-containing protein); A0A482WQ84 (Uncharacterized protein); A0A482WSS3 (Uncharacterized protein); A0A482WTN6 (Ig-like domain-containing protein); A0A482WVU7 (Uncharacterized protein); A0A482WZ95 (Uncharacterized protein); A0A482X0K4 (Hydrolase_4 domain-containing protein); A0A482X1S5 (AB hydrolase-1 domain-containing protein); A0A482XAQ8 (Hydrolase_4 domain-containing protein); A0A482XIW9 (Transmembrane 9 superfamily member); A0A482XTG7 (FSH1 domain-containing protein); A0A482XTH4 (Uncharacterized protein) -> Palmitoyl hydrolase activity, and Glycosyltransferase, DXD sugar-binding motif
A0A482WF50 (Uncharacterized protein); A0A482WG08 (Uncharacterized protein); A0A482WG09 (Uncharacterized protein); A0A482WIY2 (Hydrolase_4 domain-containing protein); A0A482WLP0 (RING-type domain-containing protein); A0A482WVU7 (Uncharacterized protein); A0A482X0K4 (Hydrolase_4 domain-containing protein); A0A482XAQ8 (Hydrolase_4 domain-containing protein); A0A482XIW9 (Transmembrane 9 superfamily member); A0A482XTH4 (Uncharacterized protein) -> Palmitoyl hydrolase activity, and Glycosyltransferase, DXD sugar-binding motif
A0A482WF50 (Uncharacterized protein); A0A482WG08 (Uncharacterized protein); A0A482WG09 (Uncharacterized protein); A0A482X0K4 (Hydrolase_4 domain-containing protein); A0A482XTH4 (Uncharacterized protein) -> Glycosyltransferase, DXD sugar-binding motif, and Palmitoyl hydrolase activity
A0A482WFV4 (OCIA domain-containing protein); A0A482WH09 (Uncharacterized protein); A0A482WI58 (DUF862 domain-containing protein); A0A482WIG3 (BSD domain-containing protein); A0A482WJ91 (MFS domain-containing protein); A0A482WJR8 (BEN domain-containing protein); A0A482WK70 (Uncharacterized protein); A0A482WKM5 (Uncharacterized protein); A0A482WKW0 (Uncharacterized protein); A0A482WKY7 (Uncharacterized protein); A0A482WMJ8 (Dynamin-type G domain-containing protein); A0A482WNS0 (Uncharacterized protein); A0A482WSL3 (Peptidase_M48 domain-containing protein); A0A482WSS8 (Protein-S-isoprenylcysteine O-methyltransferase); A0A482WT71 (Uncharacterized protein); A0A482WUA1 (Uncharacterized protein); A0A482WVH0 (Uncharacterized protein); A0A482WVV5 (Uncharacterized protein); A0A482WWV2 (Uncharacterized protein); A0A482WX21 (MARVEL domain-containing protein); A0A482WY86 (RAP domain-containing protein); A0A482WZ35 (Aa_trans domain-containing protein); A0A482X029 (Uncharacterized protein); A0A482X061 (Uncharacterized protein); A0A482X0B3 (Uncharacterized protein); A0A482X0D3 (Uncharacterized protein); A0A482X0G9 (Uncharacterized protein); A0A482X0K7 (Uncharacterized protein); A0A482X139 (Uncharacterized protein); A0A482X1Q0 (DUF4149 domain-containing protein); A0A482X596 (Uncharacterized protein); A0A482X5P7 (BRICHOS domain-containing protein); A0A482X600 (Uncharacterized protein); A0A482X650 (CAAX prenyl protease); A0A482X965 (Uncharacterized protein); A0A482X9I4 (Uncharacterized protein); A0A482X9N5 (Uncharacterized protein); A0A482X9Y3 (Uncharacterized protein); A0A482XAE7 (RING-type domain-containing protein); A0A482XAF0 (Uncharacterized protein); A0A482XAG7 (USP domain-containing protein); A0A482XCJ3 (Uncharacterized protein); A0A482XDZ2 (Peptidylprolyl isomerase); A0A482XFW1 (Uncharacterized protein); A0A482XGK7 (Nudix hydrolase domain-containing protein); A0A482XHE0 (Uncharacterized protein); A0A482XIM5 (HTH La-type RNA-binding domain-containing protein); A0A482XKC6 (Peptidase_M48 domain-containing protein); A0A482XKV8 (Uncharacterized protein); A0A482XM07 (Uncharacterized protein); A0A482XMQ7 (HTH La-type RNA-binding domain-containing protein); A0A482XMX8 (RING-CH-type domain-containing protein); A0A482XPD5 (Uncharacterized protein); A0A482XPF5 (Prenylcys_lyase domain-containing protein); A0A482XQ62 (Uncharacterized protein); A0A482XQ75 (Uncharacterized protein); A0A482XQ84 (Nudix hydrolase domain-containing protein); A0A482XR36 (Uncharacterized protein); A0A482XRD1 (Uncharacterized protein); A0A482XSC9 (DUF862 domain-containing protein) -> Mixed, incl. Regulation of mitochondrion organization, and Mitochondrial carrier protein
A0A482WFV4 (OCIA domain-containing protein); A0A482WI58 (DUF862 domain-containing protein); A0A482WIG3 (BSD domain-containing protein); A0A482WJR8 (BEN domain-containing protein); A0A482WK70 (Uncharacterized protein); A0A482WKW0 (Uncharacterized protein); A0A482WKY7 (Uncharacterized protein); A0A482WMJ8 (Dynamin-type G domain-containing protein); A0A482WSL3 (Peptidase_M48 domain-containing protein); A0A482WSS8 (Protein-S-isoprenylcysteine O-methyltransferase); A0A482WT71 (Uncharacterized protein); A0A482WUA1 (Uncharacterized protein); A0A482WVV5 (Uncharacterized protein); A0A482WWV2 (Uncharacterized protein); A0A482WX21 (MARVEL domain-containing protein); A0A482X061 (Uncharacterized protein); A0A482X0D3 (Uncharacterized protein); A0A482X0K7 (Uncharacterized protein); A0A482X139 (Uncharacterized protein); A0A482X1Q0 (DUF4149 domain-containing protein); A0A482X596 (Uncharacterized protein); A0A482X5P7 (BRICHOS domain-containing protein); A0A482X600 (Uncharacterized protein); A0A482X650 (CAAX prenyl protease); A0A482X965 (Uncharacterized protein); A0A482X9I4 (Uncharacterized protein); A0A482X9N5 (Uncharacterized protein); A0A482X9Y3 (Uncharacterized protein); A0A482XAE7 (RING-type domain-containing protein); A0A482XAF0 (Uncharacterized protein); A0A482XAG7 (USP domain-containing protein); A0A482XDZ2 (Peptidylprolyl isomerase); A0A482XFW1 (Uncharacterized protein); A0A482XGK7 (Nudix hydrolase domain-containing protein); A0A482XIM5 (HTH La-type RNA-binding domain-containing protein); A0A482XKC6 (Peptidase_M48 domain-containing protein); A0A482XKV8 (Uncharacterized protein); A0A482XM07 (Uncharacterized protein); A0A482XMQ7 (HTH La-type RNA-binding domain-containing protein); A0A482XMX8 (RING-CH-type domain-containing protein); A0A482XPF5 (Prenylcys_lyase domain-containing protein); A0A482XQ75 (Uncharacterized protein); A0A482XQ84 (Nudix hydrolase domain-containing protein); A0A482XSC9 (DUF862 domain-containing protein) -> Mixed, incl. Regulation of mitochondrion organization, and Bax inhibitor 1-related
A0A482WI58 (DUF862 domain-containing protein); A0A482WIG3 (BSD domain-containing protein); A0A482WJR8 (BEN domain-containing protein); A0A482WKW0 (Uncharacterized protein); A0A482WMJ8 (Dynamin-type G domain-containing protein); A0A482WSL3 (Peptidase_M48 domain-containing protein); A0A482WSS8 (Protein-S-isoprenylcysteine O-methyltransferase); A0A482WVV5 (Uncharacterized protein); A0A482WWV2 (Uncharacterized protein); A0A482WX21 (MARVEL domain-containing protein); A0A482X061 (Uncharacterized protein); A0A482X0D3 (Uncharacterized protein); A0A482X139 (Uncharacterized protein); A0A482X5P7 (BRICHOS domain-containing protein); A0A482X600 (Uncharacterized protein); A0A482X650 (CAAX prenyl protease); A0A482X965 (Uncharacterized protein); A0A482X9I4 (Uncharacterized protein); A0A482XFW1 (Uncharacterized protein); A0A482XIM5 (HTH La-type RNA-binding domain-containing protein); A0A482XKC6 (Peptidase_M48 domain-containing protein); A0A482XMQ7 (HTH La-type RNA-binding domain-containing protein); A0A482XPF5 (Prenylcys_lyase domain-containing protein); A0A482XQ75 (Uncharacterized protein); A0A482XSC9 (DUF862 domain-containing protein) -> Mixed, incl. Bax inhibitor 1-related, and Peptidase M48
A0A482WKW0 (Uncharacterized protein); A0A482WMJ8 (Dynamin-type G domain-containing protein); A0A482WSL3 (Peptidase_M48 domain-containing protein); A0A482WSS8 (Protein-S-isoprenylcysteine O-methyltransferase); A0A482WVV5 (Uncharacterized protein); A0A482WX21 (MARVEL domain-containing protein); A0A482X061 (Uncharacterized protein); A0A482X0D3 (Uncharacterized protein); A0A482X139 (Uncharacterized protein); A0A482X650 (CAAX prenyl protease); A0A482X965 (Uncharacterized protein); A0A482XKC6 (Peptidase_M48 domain-containing protein); A0A482XPF5 (Prenylcys_lyase domain-containing protein); A0A482XQ75 (Uncharacterized protein) -> Mixed, incl. Peptidase M48, and Bax inhibitor 1-related
A0A482WMJ8 (Dynamin-type G domain-containing protein); A0A482WSL3 (Peptidase_M48 domain-containing protein); A0A482WSS8 (Protein-S-isoprenylcysteine O-methyltransferase); A0A482X650 (CAAX prenyl protease); A0A482XKC6 (Peptidase_M48 domain-containing protein); A0A482XQ75 (Uncharacterized protein) -> Peptidase M48, and CAAX-box protein maturation
A0A482WI58 (DUF862 domain-containing protein); A0A482WIG3 (BSD domain-containing protein); A0A482WJR8 (BEN domain-containing protein); A0A482WWV2 (Uncharacterized protein); A0A482X5P7 (BRICHOS domain-containing protein); A0A482X600 (Uncharacterized protein); A0A482X9I4 (Uncharacterized protein); A0A482XFW1 (Uncharacterized protein); A0A482XIM5 (HTH La-type RNA-binding domain-containing protein); A0A482XMQ7 (HTH La-type RNA-binding domain-containing protein); A0A482XSC9 (DUF862 domain-containing protein) -> Mixed, incl. PPPDE peptidase domain, and Regulation of mitochondrial ATP synthesis coupled electron transport
A0A482WIG3 (BSD domain-containing protein); A0A482WJR8 (BEN domain-containing protein); A0A482WWV2 (Uncharacterized protein); A0A482X5P7 (BRICHOS domain-containing protein); A0A482X600 (Uncharacterized protein) -> Regulation of mitochondrial ATP synthesis coupled electron transport, and Regulation of glycoprotein metabolic process
A0A482WI58 (DUF862 domain-containing protein); A0A482X9I4 (Uncharacterized protein); A0A482XIM5 (HTH La-type RNA-binding domain-containing protein); A0A482XMQ7 (HTH La-type RNA-binding domain-containing protein); A0A482XSC9 (DUF862 domain-containing protein) -> PPPDE peptidase domain, and La-type HTH domain
A0A482WFV4 (OCIA domain-containing protein); A0A482WK70 (Uncharacterized protein); A0A482WKY7 (Uncharacterized protein); A0A482WT71 (Uncharacterized protein); A0A482WUA1 (Uncharacterized protein); A0A482X0K7 (Uncharacterized protein); A0A482X1Q0 (DUF4149 domain-containing protein); A0A482X596 (Uncharacterized protein); A0A482X9Y3 (Uncharacterized protein); A0A482XAE7 (RING-type domain-containing protein); A0A482XAF0 (Uncharacterized protein); A0A482XAG7 (USP domain-containing protein); A0A482XDZ2 (Peptidylprolyl isomerase); A0A482XKV8 (Uncharacterized protein); A0A482XM07 (Uncharacterized protein); A0A482XMX8 (RING-CH-type domain-containing protein) -> Mixed, incl. aminoacyl-tRNA hydrolase activity, and Regulation of mitochondrial fission
A0A482WFV4 (OCIA domain-containing protein); A0A482WKY7 (Uncharacterized protein); A0A482WT71 (Uncharacterized protein); A0A482X0K7 (Uncharacterized protein); A0A482X596 (Uncharacterized protein); A0A482XAE7 (RING-type domain-containing protein); A0A482XAG7 (USP domain-containing protein); A0A482XDZ2 (Peptidylprolyl isomerase); A0A482XKV8 (Uncharacterized protein); A0A482XMX8 (RING-CH-type domain-containing protein) -> Regulation of mitochondrial fission, and Peptidyl-tRNA hydrolase PTH2
A0A482WKY7 (Uncharacterized protein); A0A482X0K7 (Uncharacterized protein); A0A482XAE7 (RING-type domain-containing protein); A0A482XAG7 (USP domain-containing protein); A0A482XDZ2 (Peptidylprolyl isomerase) -> Receptor Mediated Mitophagy, and Response to paraquat
A0A482WIU2 (Calponin-homology (CH) domain-containing protein); A0A482X6T1 (LRRCT domain-containing protein); A0A482XJE1 (LRRCT domain-containing protein); A0A482XMN0 (Uncharacterized protein); A0A482XQN8 (LRRCT domain-containing protein) -> Mixed, incl. Roundabout signaling pathway, and TP53 Regulates Transcription of Caspase Activators and Caspases
A0A482WH09 (Uncharacterized protein); A0A482WJ91 (MFS domain-containing protein); A0A482WKM5 (Uncharacterized protein); A0A482WNS0 (Uncharacterized protein); A0A482WVH0 (Uncharacterized protein); A0A482WY86 (RAP domain-containing protein); A0A482WZ35 (Aa_trans domain-containing protein); A0A482X029 (Uncharacterized protein); A0A482X0B3 (Uncharacterized protein); A0A482X0G9 (Uncharacterized protein); A0A482XCJ3 (Uncharacterized protein); A0A482XHE0 (Uncharacterized protein); A0A482XPD5 (Uncharacterized protein); A0A482XQ62 (Uncharacterized protein); A0A482XR36 (Uncharacterized protein); A0A482XRD1 (Uncharacterized protein) -> Mixed, incl. Nucleotide transport, and Protein of unknown function DUF842, eukaryotic
A0A482WH09 (Uncharacterized protein); A0A482WJ91 (MFS domain-containing protein); A0A482WNS0 (Uncharacterized protein); A0A482WZ35 (Aa_trans domain-containing protein); A0A482X0B3 (Uncharacterized protein); A0A482XPD5 (Uncharacterized protein) -> Mixed, incl. C2 domain-containing protein 2-like, and Branched-chain amino acid transport
A0A482WKM5 (Uncharacterized protein); A0A482WVH0 (Uncharacterized protein); A0A482XCJ3 (Uncharacterized protein); A0A482XR36 (Uncharacterized protein); A0A482XRD1 (Uncharacterized protein) -> Folate import into mitochondrion, and Glycine transport
A0A482WGH5 (RING-type domain-containing protein); A0A482WGW9 (Uncharacterized protein); A0A482WIW6 (FHA domain-containing protein); A0A482WMF7 (J domain-containing protein); A0A482WNP4 (J domain-containing protein); A0A482WNU8 (Jiv90 domain-containing protein); A0A482WR09 (FHA domain-containing protein); A0A482WX27 (Trehalase); A0A482WX94 (AMMECR1 domain-containing protein); A0A482WZQ6 (Uncharacterized protein); A0A482X0L3 (FHA domain-containing protein); A0A482X1K3 (Uncharacterized protein); A0A482X4D4 (J domain-containing protein); A0A482X522 (Uncharacterized protein); A0A482X652 (Uncharacterized protein); A0A482X6H6 (Uncharacterized protein); A0A482X9J8 (RING-type domain-containing protein); A0A482XA30 (R3H domain-containing protein); A0A482XAD6 (J domain-containing protein); A0A482XCR3 (Uncharacterized protein); A0A482XDS7 (FHA domain-containing protein); A0A482XE23 (Uncharacterized protein); A0A482XEP0 (Uncharacterized protein); A0A482XIY8 (Uncharacterized protein); A0A482XK51 (Uncharacterized protein); A0A482XLN5 (Uncharacterized protein) -> Mixed, incl. Zinc finger, NF-X1-type, and Dopamine receptor binding
A0A482WGH5 (RING-type domain-containing protein); A0A482WIW6 (FHA domain-containing protein); A0A482WMF7 (J domain-containing protein); A0A482WNP4 (J domain-containing protein); A0A482WNU8 (Jiv90 domain-containing protein); A0A482WR09 (FHA domain-containing protein); A0A482WZQ6 (Uncharacterized protein); A0A482X0L3 (FHA domain-containing protein); A0A482X4D4 (J domain-containing protein); A0A482X9J8 (RING-type domain-containing protein); A0A482XA30 (R3H domain-containing protein); A0A482XCR3 (Uncharacterized protein); A0A482XDS7 (FHA domain-containing protein); A0A482XE23 (Uncharacterized protein) -> Mixed, incl. Zinc finger, NF-X1-type, and Dopamine receptor binding
A0A482WGH5 (RING-type domain-containing protein); A0A482WIW6 (FHA domain-containing protein); A0A482X9J8 (RING-type domain-containing protein); A0A482XA30 (R3H domain-containing protein); A0A482XCR3 (Uncharacterized protein); A0A482XDS7 (FHA domain-containing protein); A0A482XE23 (Uncharacterized protein) -> Mixed, incl. Zinc finger, NF-X1-type, and Regulation of calcium ion import
A0A482WGW9 (Uncharacterized protein); A0A482WX27 (Trehalase); A0A482WX94 (AMMECR1 domain-containing protein); A0A482X522 (Uncharacterized protein); A0A482X652 (Uncharacterized protein); A0A482X6H6 (Uncharacterized protein); A0A482XAD6 (J domain-containing protein); A0A482XEP0 (Uncharacterized protein); A0A482XIY8 (Uncharacterized protein); A0A482XK51 (Uncharacterized protein); A0A482XLN5 (Uncharacterized protein) -> Mixed, incl. Degradation of aromatic compounds, and Scavenger mRNA decapping enzyme DcpS/DCS2
A0A482WX27 (Trehalase); A0A482WX94 (AMMECR1 domain-containing protein); A0A482X522 (Uncharacterized protein); A0A482X652 (Uncharacterized protein); A0A482X6H6 (Uncharacterized protein); A0A482XLN5 (Uncharacterized protein) -> Mixed, incl. Degradation of aromatic compounds, and Scavenger mRNA decapping enzyme DcpS/DCS2
A0A482WE48 (Uncharacterized protein); A0A482WLQ5 (PID domain-containing protein); A0A482WMN0 (Uncharacterized protein); A0A482WPI5 (Uncharacterized protein); A0A482WPR1 (PfkB domain-containing protein); A0A482WQE1 (Uncharacterized protein); A0A482WTG2 (DH domain-containing protein); A0A482X3F2 (LIM zinc-binding domain-containing protein); A0A482X488 (Uncharacterized protein); A0A482X7Z4 (Uncharacterized protein); A0A482XHU9 (Uncharacterized protein); A0A482XIS4 (Uncharacterized protein); A0A482XJM6 (Uncharacterized protein); A0A482XPX3 (Uncharacterized protein); A0A482XQZ6 (DH domain-containing protein); A0A482XRI8 (DH domain-containing protein) -> Mixed, incl. Positive regulation of Rho protein signal transduction, and Protein FAM234
A0A482WE48 (Uncharacterized protein); A0A482WMN0 (Uncharacterized protein); A0A482WPR1 (PfkB domain-containing protein); A0A482WTG2 (DH domain-containing protein); A0A482X3F2 (LIM zinc-binding domain-containing protein); A0A482XHU9 (Uncharacterized protein); A0A482XIS4 (Uncharacterized protein); A0A482XJM6 (Uncharacterized protein); A0A482XQZ6 (DH domain-containing protein); A0A482XRI8 (DH domain-containing protein) -> Positive regulation of Rho protein signal transduction, and Myosin II heavy chain binding
A0A482WMN0 (Uncharacterized protein); A0A482WPR1 (PfkB domain-containing protein); A0A482WTG2 (DH domain-containing protein); A0A482XQZ6 (DH domain-containing protein); A0A482XRI8 (DH domain-containing protein) -> Rho guanine nucleotide exchange factor 10/17, and Ephexin-like
A0A482WGU6 (Uncharacterized protein); A0A482WH41 (Uncharacterized protein); A0A482WIN4 (Uncharacterized protein); A0A482WIN5 (Uncharacterized protein); A0A482WIU6 (Uncharacterized protein); A0A482WMI5 (Uncharacterized protein); A0A482WN30 (Uncharacterized protein); A0A482WQ39 (Uncharacterized protein); A0A482WRW3 (DM5 domain-containing protein); A0A482WT47 (Uncharacterized protein); A0A482WU05 (Uncharacterized protein); A0A482WU44 (DM5 domain-containing protein); A0A482WUI2 (DM5 domain-containing protein); A0A482WUX6 (Uncharacterized protein); A0A482WVJ8 (Uncharacterized protein); A0A482WVX7 (Uncharacterized protein); A0A482WW00 (Uncharacterized protein); A0A482WWF9 (Uncharacterized protein); A0A482WXA4 (ZP domain-containing protein); A0A482WXJ7 (Uncharacterized protein); A0A482WXK6 (Uncharacterized protein); A0A482WY73 (Lipocln_cytosolic_FA-bd_dom domain-containing protein); A0A482WYN3 (Lipocln_cytosolic_FA-bd_dom domain-containing protein); A0A482X2H9 (Uncharacterized protein); A0A482X4G8 (Lipocln_cytosolic_FA-bd_dom domain-containing protein); A0A482X660 (Uncharacterized protein); A0A482X6X1 (Uncharacterized protein); A0A482X7L7 (Uncharacterized protein); A0A482X7P4 (Uncharacterized protein); A0A482XAF6 (Lipocln_cytosolic_FA-bd_dom domain-containing protein); A0A482XAT4 (Lipocln_cytosolic_FA-bd_dom domain-containing protein); A0A482XBT2 (Uncharacterized protein); A0A482XC69 (Uncharacterized protein); A0A482XCF5 (Uncharacterized protein); A0A482XCP8 (Lipocln_cytosolic_FA-bd_dom domain-containing protein); A0A482XCP9 (DM5 domain-containing protein); A0A482XCY3 (Uncharacterized protein); A0A482XDA3 (DM5 domain-containing protein); A0A482XDQ0 (Uncharacterized protein); A0A482XDQ5 (Lipocln_cytosolic_FA-bd_dom domain-containing protein); A0A482XDU3 (DUF4773 domain-containing protein); A0A482XEM9 (DUF4773 domain-containing protein); A0A482XGJ4 (Uncharacterized protein); A0A482XI06 (Uncharacterized protein); A0A482XNH9 (Uncharacterized protein); A0A482XQD3 (Uncharacterized protein); A0A482XQS1 (C-type lectin domain-containing protein); A0A482XRY8 (Uncharacterized protein); A0A482XS49 (Uncharacterized protein); A0A482XS93 (Uncharacterized protein); A0A482XSN2 (Uncharacterized protein); A0A482XSZ5 (Uncharacterized protein); A0A482XUC0 (Uncharacterized protein); A0A482XUT1 (Uncharacterized protein) -> Mixed, incl. Protein of unknown function DUF1676, and Lipocalin / cytosolic fatty-acid binding protein family
A0A482WGU6 (Uncharacterized protein); A0A482WH41 (Uncharacterized protein); A0A482WIN4 (Uncharacterized protein); A0A482WIU6 (Uncharacterized protein); A0A482WMI5 (Uncharacterized protein); A0A482WN30 (Uncharacterized protein); A0A482WQ39 (Uncharacterized protein); A0A482WT47 (Uncharacterized protein); A0A482WU05 (Uncharacterized protein); A0A482WUX6 (Uncharacterized protein); A0A482WVJ8 (Uncharacterized protein); A0A482WVX7 (Uncharacterized protein); A0A482WW00 (Uncharacterized protein); A0A482WWF9 (Uncharacterized protein); A0A482WXA4 (ZP domain-containing protein); A0A482WXJ7 (Uncharacterized protein); A0A482WXK6 (Uncharacterized protein); A0A482WY73 (Lipocln_cytosolic_FA-bd_dom domain-containing protein); A0A482X2H9 (Uncharacterized protein); A0A482X4G8 (Lipocln_cytosolic_FA-bd_dom domain-containing protein); A0A482X660 (Uncharacterized protein); A0A482X6X1 (Uncharacterized protein); A0A482X7L7 (Uncharacterized protein); A0A482X7P4 (Uncharacterized protein); A0A482XAF6 (Lipocln_cytosolic_FA-bd_dom domain-containing protein); A0A482XAT4 (Lipocln_cytosolic_FA-bd_dom domain-containing protein); A0A482XBT2 (Uncharacterized protein); A0A482XC69 (Uncharacterized protein); A0A482XCF5 (Uncharacterized protein); A0A482XCY3 (Uncharacterized protein); A0A482XDA3 (DM5 domain-containing protein); A0A482XDQ0 (Uncharacterized protein); A0A482XDQ5 (Lipocln_cytosolic_FA-bd_dom domain-containing protein); A0A482XDU3 (DUF4773 domain-containing protein); A0A482XEM9 (DUF4773 domain-containing protein); A0A482XGJ4 (Uncharacterized protein); A0A482XI06 (Uncharacterized protein); A0A482XNH9 (Uncharacterized protein); A0A482XQD3 (Uncharacterized protein); A0A482XQS1 (C-type lectin domain-containing protein); A0A482XRY8 (Uncharacterized protein); A0A482XS49 (Uncharacterized protein); A0A482XS93 (Uncharacterized protein); A0A482XSN2 (Uncharacterized protein); A0A482XSZ5 (Uncharacterized protein); A0A482XUC0 (Uncharacterized protein); A0A482XUT1 (Uncharacterized protein) -> Mixed, incl. Protein of unknown function DUF1676, and Lipocalin / cytosolic fatty-acid binding protein family
A0A482WGU6 (Uncharacterized protein); A0A482WH41 (Uncharacterized protein); A0A482WIN4 (Uncharacterized protein); A0A482WIU6 (Uncharacterized protein); A0A482WMI5 (Uncharacterized protein); A0A482WN30 (Uncharacterized protein); A0A482WQ39 (Uncharacterized protein); A0A482WT47 (Uncharacterized protein); A0A482WU05 (Uncharacterized protein); A0A482WUX6 (Uncharacterized protein); A0A482WVJ8 (Uncharacterized protein); A0A482WVX7 (Uncharacterized protein); A0A482WW00 (Uncharacterized protein); A0A482WWF9 (Uncharacterized protein); A0A482WXA4 (ZP domain-containing protein); A0A482WXJ7 (Uncharacterized protein); A0A482WXK6 (Uncharacterized protein); A0A482X660 (Uncharacterized protein); A0A482X6X1 (Uncharacterized protein); A0A482X7L7 (Uncharacterized protein); A0A482X7P4 (Uncharacterized protein); A0A482XBT2 (Uncharacterized protein); A0A482XC69 (Uncharacterized protein); A0A482XCF5 (Uncharacterized protein); A0A482XCY3 (Uncharacterized protein); A0A482XDA3 (DM5 domain-containing protein); A0A482XDQ0 (Uncharacterized protein); A0A482XDU3 (DUF4773 domain-containing protein); A0A482XEM9 (DUF4773 domain-containing protein); A0A482XGJ4 (Uncharacterized protein); A0A482XI06 (Uncharacterized protein); A0A482XNH9 (Uncharacterized protein); A0A482XQD3 (Uncharacterized protein); A0A482XQS1 (C-type lectin domain-containing protein); A0A482XRY8 (Uncharacterized protein); A0A482XS49 (Uncharacterized protein); A0A482XS93 (Uncharacterized protein); A0A482XSN2 (Uncharacterized protein); A0A482XSZ5 (Uncharacterized protein); A0A482XUC0 (Uncharacterized protein); A0A482XUT1 (Uncharacterized protein) -> Protein of unknown function DUF1676, and Structural constituent of cuticle
